# Redox homeostasis > thiol-based redox regulation > thioredoxin activities > Y-type thioredoxin

Organism: Salvia bowleyana
Source: MapMan bin assignment (PLAZA 5.0)

Genes assigned to this bin (3):
- SalBow7G1797
- SalBow7G3643
- SalBow6G5324

Identifier: 10.4.3.6
Parent bin: Redox homeostasis > thiol-based redox regulation > thioredoxin activities
